4-amino-2-methyl-5-diphosphomethylpyrimidine biosynthesis

Organism: Brassica rapa ssp. Pekinensis
Source: ChinesecabbageCyc enzyme list, placed on PMN pathways by enzyme name (computationally predicted pathway/genome database)

Identifier: PWY-6890
Synonyms: HMP-PP biosynthesis
Pathway class: 4-amino-2-methyl-5-diphosphomethylpyrimidine biosynthesis
Part of: superpathway of thiamine diphosphate biosynthesis III (eukaryotes)
Linked pathways: 5-amino-1-(5-phospho-β-D-ribosyl)imidazole -> 5-Aminoimidazole Ribonucleotide Biosynthesis; 4-amino-2-methyl-5-(diphosphooxymethyl)pyrimidine -> thiamine diphosphate biosynthesis I (E. coli); 5-amino-1-(5-phospho-β-D-ribosyl)imidazole -> 5-aminoimidazole ribonucleotide biosynthesis I -> 5-aminoimidazole ribonucleotide biosynthesis II; 4-amino-2-methyl-5-(diphosphooxymethyl)pyrimidine -> thiamine diphosphate biosynthesis I (E. coli)
Evidence in the reference record: experimental

Summary (from the reference record of this pathway):
General Background Thiamin diphosphate, also known as vitamin B1, is known to play a fundamental role in energy metabolism. It is an essential cofactor for a variety of enzymes such as transketolase, pyruvate dehydrogenase, pyruvate decarboxylase, and α-ketoglutarate dehydrogenase [PMID 15326535]. Its discovery followed from the original early research on the anti-beriberi factor found in rice bran. Beriberi, a neurological disease, was particularly prevalent in Asia, where the refining of rice resulted in the removal of the thiamin-containing husk. Thiamin is synthesized de novo by microorganisms, plants and some lower eukaryotes (e.g. Plasmodium), but not by higher eukaryotes, which must obtain it through their diet. Thiamin biosynthesis is composed of the separate formation of the pyrimidine and thiazole moieties, which are subsequently coupled to form thiamine phosphate (see for example thiamine diphosphate biosynthesis II (Bacillus)). About This Pathway This pathway describes the synthesis of the pyrimidine moiety of thiamin. Starting with 5-amino-1-(5-phospho-β-D-ribosyl)imidazole, an intermdiate in purine biosynthesis, two enzymatic steps, catalyzed by ThiC and ThiD, produce 4-amino-2-methyl-5-(diphosphomethyl)pyrimidine. The first reaction is one of the most complicated rearrangement reactions known. The ThiC enzyme belongs to the radical SAM family, all members of which utilize S-adenosyl-L-methionine (SAM) to generate an 5'-deoxyadenosyl radical that in turn serves as an oxidant for a wide variety of enzymatic reactions [PMID 18953358]. The first stage of catalysis is the reduction of SAM to produce L-methionine and a 5-deoxyadenosyl radical, which is generated at the active site. The radical reacts directly with the substrate to catalyze a complex rearrangement reaction that includes two iterative hydrogen atom abstractions (which necessitates the regeneration of the radical following the first abstraction). C1' and C3' of the substrate, which are not inorporated into the product, are converted to formate and carbon monoxide, respectively [PMID 20886485]. The second enzyme, ThiD, is a simple kinase. It is a bifunctional enzyme, and can also phosphorylate 4-amino-2-methyl-5-pyrimidinemethanol, as a part of a thiamin salvage pathway (see thiamine salvage II) [PMID 14973012].

Reaction steps:
1. S-adenosyl-L-methionine + 5-amino-1-(5-phospho-β-D-ribosyl)imidazole => 4-amino-2-methyl-5-(phosphooxymethyl)pyrimidine + 5'-deoxyadenosine + L-methionine + formate + carbon monoxide + 3 H+ (EC 4.1.99.17; PYRIMSYN1-RXN)
   enzyme: phosphomethylpyrimidine synthase, encoded by BRAA05G014840.3.5C
2. 4-amino-2-methyl-5-(phosphooxymethyl)pyrimidine + ATP => 4-amino-2-methyl-5-(diphosphooxymethyl)pyrimidine + ADP (EC 2.7.4.7; PYRIMSYN3-RXN)
   enzyme: phosphomethylpyrimidine kinase, encoded by BRAA09G041900.3.5C

Genes (2): BRAA05G014840.3.5C, BRAA09G041900.3.5C
